Histidine metabolism in Torulaspora delbrueckii
Subsystem of Path2Models BMID000000142483, a genome-scale metabolic model of Torulaspora delbrueckii. It holds 11 reactions and 10 genes.
The model assigns no subsystems; reactions are grouped by the KEGG pathway of their KEGG reaction, so a group may be only a fragment of its pathway. Arrows are two-way because the pipeline did not curate directions.

- ATP + 5-phosphoribosyl diphosphate ⇌ diphosphate(3-) + 1-(5-phospho-D-ribosyl)-ATP in the intracellular. 1-(5-phospho-D-ribosyl)-ATP:diphosphate phospho-alpha-D-ribosyl-transferase (EC 2.4.2.17), encoded by HIS1 [TDEL_0H02120]. KEGG R01071.
- H(+) + diphosphate(3-) + 1-(5-phosphoribosyl)-5'-AMP ⇌ 1-(5-phospho-D-ribosyl)-ATP + H2O in the intracellular. Phosphoribosyl-ATP pyrophosphohydrolase (EC 3.6.1.31), encoded by HIS4 [TDEL_0C06570]. KEGG R04035.
- 3-(imidazol-4-yl)-2-oxopropyl phosphate(2-) + L-glutamate ⇌ L-histidinol phosphate(1-) + 2-oxoglutarate in the intracellular. 5-Amino-2-oxopentanoate:2-oxoglutarate aminotransferase (EC 2.6.1.9), encoded by HIS5 [TDEL_0C04090]. KEGG R03243.
- L-histidinol(1+) + phosphate ⇌ L-histidinol phosphate(1-) + H2O in the intracellular. L-Histidinol-phosphate phosphohydrolase (EC 3.1.3.15), encoded by HIS2 [TDEL_0D02190]. KEGG R03013.
- 3-(imidazol-4-yl)-2-oxopropyl phosphate(2-) + H2O ⇌ D-erythro-1-(imidazol-4-yl)glycerol 3-phosphate(2-) in the intracellular. D-erythro-1-(Imidazol-4-yl)glycerol 3-phosphate hydro-lyase (EC 4.2.1.19), encoded by HIS3 [TDEL_0A05570]. KEGG R03457.
- H(+) + D-erythro-1-(imidazol-4-yl)glycerol 3-phosphate(2-) + 5-amino-1-(5-phospho-D-ribosyl)imidazole-4-carboxamide(2-) + L-glutamate ⇌ 5-[(5-phospho-1-deoxy-D-ribulos-1-ylimino)methylamino]-1-(5-phospho-D-ribosyl)imidazole-4-carboxamide + L-glutamine zwitterion in the intracellular. R04558 (EC 2.4.2.-, 4.1.3.-), encoded by HIS7 [TDEL_0B03860]. KEGG R04558.
- 1-(5-phospho-D-ribosyl)-5-[(5-phospho-D-ribosylamino)methylideneamino]imidazole-4-carboxamide(4-) ⇌ 5-[(5-phospho-1-deoxy-D-ribulos-1-ylimino)methylamino]-1-(5-phospho-D-ribosyl)imidazole-4-carboxamide in the intracellular. N-(5'-Phospho-D-ribosylformimino)-5-amino-1- (5''-phospho-D-ribosyl)-4-imidazolecarboxamide ketol-isomerase (EC 5.3.1.16), encoded by HIS6 [TDEL_0H02540]. KEGG R04640.
- 1-(5-phospho-D-ribosyl)-5-[(5-phospho-D-ribosylamino)methylideneamino]imidazole-4-carboxamide(4-) ⇌ 1-(5-phosphoribosyl)-5'-AMP + H2O in the intracellular. 1-(5-phospho-D-ribosyl)-AMP 1,6-hydrolase (EC 3.5.4.19), encoded by HIS4 [TDEL_0C06570]. KEGG R04037.
- 2 H(+) + NADH(2-) + imidazole-4-acetate ⇌ imidazole-4-acetaldehyde + H2O + NAD(+) in the intracellular. Imidazole acetaldehyde:NAD+ oxidoreductase (EC 1.2.1.3), encoded by ALD6 [TDEL_0B03240] or ALD5 [TDEL_0H01830] or ALD4 [TDEL_0H04450]. KEGG R04065.
- H2O + L-histidinal + NAD(+) ⇌ 2 H(+) + NADH(2-) + L-histidine zwitterion in the intracellular. L-histidinal:NAD+ oxidoreductase (EC 1.1.1.23), encoded by HIS4 [TDEL_0C06570]. KEGG R01163.
- H(+) + NADH(2-) + L-histidinal ⇌ L-histidinol(1+) + NAD(+) in the intracellular. L-Histidinol:NAD+ oxidoreductase (EC 1.1.1.23), encoded by HIS4 [TDEL_0C06570]. KEGG R03012.